Upstream protein: Ccn1
Organism: Mus musculus (translated from human by orthology)
Modification: phosphorylation
Evidence: text mining, prediction, high-throughput screens or automatic expansion of pathway diagrams; not curated as such by hand; the effect may be indirect
Protein name: CCN family member 1

Proteins and sites reported downstream:
Tp53: Ser23 [REACH; PMID 20526329]